# Predicted complex HSD17B1-IL5RA-KLK6-OLFML2A and others
Organism: Homo sapiens
Complex Portal accession: CPX-23907

Components:
HSD17B1 (17-beta-hydroxysteroid dehydrogenase type 1, UniProt P14061)
IL5RA (Interleukin-5 receptor subunit alpha, UniProt Q01344)
SEMA3B (Semaphorin-3B, UniProt Q13214)
OLFML2A (Olfactomedin-like protein 2A, UniProt Q68BL7)
RTN4RL2 (Reticulon-4 receptor-like 2, UniProt Q86UN3)
KLK6 (Kallikrein-6, UniProt Q92876)

hu.MAP: huMAP3_07242.1
Evidence: machine learning method evidence used in automatic assertion (ECO:0008004)